Glutathione biosynthesis in Pseudidiomarina insulisalsae

Class: Sulfur metabolism. Proteins placed by automatic annotation (unreviewed entries).

Sub-pathway: glutathione from L-cysteine and L-glutamate
Step 1 of 2: glutamate--cysteine ligase (EC 6.3.2.2). Genes: gshA (CWI71_06780, A0A432YI72)
  L-cysteine + L-glutamate + ATP = gamma-L-glutamyl-L-cysteine + ADP + phosphate + H(+) [RHEA:13285]
Step 2 of 2: glutathione synthase (EC 6.3.2.3). Genes: gshB (CWI71_09720, A0A432YCW9)
  gamma-L-glutamyl-L-cysteine + glycine + ATP = glutathione + ADP + phosphate + H(+) [RHEA:13557]
